Mismatch repair - Blastomyces gilchristii
KEGG pathway bgh03430
Organism: Blastomyces gilchristii (Eukaryotes > Fungi > Ascomycetes > Eurotiomycetes)
Genes are placed on KEGG's reference pathway by orthology. The organism may not use every step.
Class: Genetic Information Processing > Replication and repair

Genes
  BDBG_03265: DNA mismatch repair protein PMS2 [K10858]
  BDBG_04420: DNA mismatch repair protein MLH1 [K08734]
  BDBG_02426: DNA mismatch repair protein MSH6 [K08737]
  BDBG_02477: DNA mismatch repair protein msh-2 [K08735]
  BDBG_09053: DNA mismatch repair protein MSH3 [K08736]
  BDBG_04846: DNA mismatch repair protein [K08739]
  BDBG_05595: replication factor C subunit 1 [K10754]
  BDBG_01922: replication factor C subunit 2/4 [K10755]
  BDBG_09390: replication factor C subunit 4 [K10755]
  BDBG_02669: replication factor C subunit 3/5 [K10756]
  BDBG_05593: replication factor C subunit 5 [K10756]
  BDBG_05091: exonuclease 1 [K10746; EC 3.1.-.-]
  BDBG_09488: replication factor A1 [K07466]
  BDBG_06537: single-stranded DNA binding protein p30 subunit [K10739]
  BDBG_02777: DNA polymerase delta subunit 1 [K02327; EC 2.7.7.7]
  BDBG_02793: DNA polymerase delta subunit 3 [K03504]
  BDBG_08043: DNA ligase 1 [K10747; EC 6.5.1.1, 6.5.1.6, 6.5.1.7]
